Organism: Bifidobacterium minimum. Proteins placed by automatic annotation (unreviewed entries).

Sub-pathway: dimethylallyl diphosphate from (2E)-4-hydroxy-3-methylbutenyl diphosphate
Step 1 of 1: 4-hydroxy-3-methylbut-2-enyl diphosphate reductase (EC 1.17.7.4). Genes: ispH (BMIN_0841, A0A087BQ17)
  isopentenyl diphosphate + 2 oxidized [2Fe-2S]-[ferredoxin] + H2O = (2E)-4-hydroxy-3-methylbut-2-enyl diphosphate + 2 reduced [2Fe-2S]-[ferredoxin] + 2 H(+) [RHEA:24488]
  dimethylallyl diphosphate + 2 oxidized [2Fe-2S]-[ferredoxin] + H2O = (2E)-4-hydroxy-3-methylbut-2-enyl diphosphate + 2 reduced [2Fe-2S]-[ferredoxin] + 2 H(+) [RHEA:24825]

Pathway: dimethylallyl diphosphate biosynthesis (isoprenoid biosynthesis) in Bifidobacterium minimum.
